EMBL GEMs Streptomyces griseoaurantiacus M045, a genome-scale metabolic model of Streptomyces griseoaurantiacus M045: subsystems with one or two reactions
The model file names no subsystems; reactions are grouped by the subsystem or pathway that their identifiers have in BiGG, VMH, KEGG or MetaCyc, so a group may be only a fragment of its pathway.

Glycolysis
1. Dehydrogluconokinase (2DHGLCK), EC 2.7.1.13
   ATP + 2 H+ + 2-Dehydro-D-gluconate → ADP + 6-Phospho-2-dehydro-D-gluconate  (cytosol)
   Genes: OHB09_RS20885
2. Phosphogluconate 2 dehydrogenase (PGLCNDH), EC 1.1.1.43
   Nicotinamide adenine dinucleotide phosphate - reduced + 6-Phospho-2-dehydro-D-gluconate ⇌ 6-Phospho-D-gluconate + 2 H+ + Nicotinamide adenine dinucleotide phosphate  (cytosol)
   Genes: WP_006137919.1

Ubiquinone and other terpenoid-quinone biosynthesis
1. 2 succinyl 6 hydroxy 2 4 cyclohexadiene 1 carboxylate synthase (2S6HCCi), EC 2.2.1.9, 2.5.1.64, 4.1.1.71
   2-Oxoglutarate + H+ + Isochorismate → 2-Succinyl-6-hydroxy-2,4-cyclohexadiene-1-carboxylate + CO2 + Pyruvate  (cytosol)

Benzoate degradation
1. 3-oxoadipyl-CoA thiolase (3OXCOAT), EC 2.3.1.174
   Coenzyme A + 3-Oxoadipyl-CoA → Acetyl-CoA + Succinyl-CoA  (cytosol)
   Genes: WP_006139843.1

Urea cycle and metabolism of amino groups
1. 4-Aminobutyraldehyde:NAD+ oxidoreductase (4ABUTD), EC 1.2.1.3
   4-Aminobutanal + H2O + Nicotinamide adenine dinucleotide phosphate → 4-Aminobutanoate + 2 H+ + Nicotinamide adenine dinucleotide phosphate - reduced  (cytosol)
   Genes: WP_006144287.1

Aminosugars metabolism
1. Phosphoacetylglucosamine mutase (ACGAMPM), EC 5.4.2.3
   N-Acetyl-D-glucosamine 6-phosphate ⇌ N-Acetyl-D-glucosamine 1-phosphate  (cytosol)
   Genes: glmM

Nucleotides
1. Adenylate kinase (d form) (ADKd)
   DAMP + DATP ⇌ 2 DADP  (cytosol)
   Genes: WP_006140895.1
2. Sulfate adenylyltransferase (SADT), EC 2.7.7.4
   ATP + H+ + Sulfate → Adenosine 5'-phosphosulfate + Diphosphate  (cytosol)
   Genes: WP_006142870.1 and cysD

Purine synthesis
1. Adenosine kinase (ADNK3)
   Adenosine + GTP → AMP + GDP + H+  (cytosol)
   Genes: WP_006143662.1
2. Adenosine kinase (ADNK4)
   Adenosine + DGTP → AMP + DGDP + H+  (cytosol)
   Genes: WP_006143662.1

Coenzymes and prosthetic groups
1. 4 amino 5 hydroxymethyl 2 methylpyrimidine synthetase (AHMMPS_1)
   5-amino-1-(5-phospho-D-ribosyl)imidazole + H2O → 4-Amino-5-hydroxymethyl-2-methylpyrimidine + Glycolaldehyde + 0.5 O2 + Phosphate  (cytosol)
   Genes: WP_006141343.1
2. Biotin synthase (BTS_1), EC 2.8.1.6
   Dethiobiotin + 2 Sulfur → Biotin + H+ + Hydrogen sulfide  (cytosol)
   Genes: WP_006144213.1

IMP Biosynthesis
1. Phosphoribosylaminoimidazole carboxylase (AIRCr), EC 4.1.1.21
   5-amino-1-(5-phospho-D-ribosyl)imidazole + CO2 ⇌ 5-amino-1-(5-phospho-D-ribosyl)imidazole-4-carboxylate + H+  (cytosol)
   Genes: (WP_006143698.1 and OHB09_RS12805) or (purE and OHB09_RS12805)

Amino Acid Metabolism
1. L-alanine dehydrogenase (ALAD_L), EC 1.4.1.1
   L-Alanine + H2O + Nicotinamide adenine dinucleotide → H+ + Nicotinamide adenine dinucleotide - reduced + Ammonium + Pyruvate  (cytosol)
   Genes: OHB09_RS11900 or WP_040894106.1
2. Ornithine transacetylase (ORNTAC), EC 2.3.1.35
   N2-Acetyl-L-ornithine + L-Glutamate ⇌ N-Acetyl-L-glutamate + Ornithine  (cytosol)
   Genes: WP_006141682.1 or WP_040894141.1

1 2 Propanediol Catabolism
1. Alcohol dehydrogenase Propanal (ALCD3ir), EC 1.1.1.202
   H+ + Nicotinamide adenine dinucleotide - reduced + Propanal ⇌ Nicotinamide adenine dinucleotide + 1-Propanol  (cytosol)
   Genes: WP_006137139.1
2. Methylmalonate-semialdehyde dehydrogenase (propanol) (MMSAD2), EC 1.2.1.87
   Coenzyme A + Nicotinamide adenine dinucleotide + Propanal ⇌ H+ + Nicotinamide adenine dinucleotide - reduced + Propanoyl-CoA  (cytosol)
   Genes: OHB09_RS30370

Ubiquinone Biosynthesis
1. S-adenosylmethione:2-demthylmenaquinone methyltransferase (menaquinone 8) (AMMQT8)
   2-Demethylmenaquinone 8 + S-Adenosyl-L-methionine + H+ → S-Adenosyl-L-homocysteine + Menaquinol 8  (cytosol)
   Genes: OHB09_RS18990

ATP-driven transport
1. L-arginine transport via ABC system (ARGabc), EC 3.6.3.21
   ATP [cytosol] + H2O [cytosol] + L-Arginine [extracellular space] → ADP [cytosol] + L-Arginine [cytosol] + H+ [cytosol] + Phosphate [cytosol]
   Genes: WP_006140670.1 and WP_006143396.1 and WP_006143398.1

Alternate Carbon and Nitrogen source, Amines and Polyamines Metabolism
1. Betaine-aldehyde dehydrogenase (BETALDHy), EC 1.2.1.8
   Betaine aldehyde + H2O + Nicotinamide adenine dinucleotide phosphate → Glycine betaine + 2 H+ + Nicotinamide adenine dinucleotide phosphate - reduced  (cytosol)
   Genes: WP_040896706.1

Butanoate metabolism
1. R R  butanediol dehydrogenase (BTDD_RR), EC 1.1.1.4
   Nicotinamide adenine dinucleotide + R R 2 3 Butanediol ⇌ H+ + Nicotinamide adenine dinucleotide - reduced + R Acetoin  (cytosol)
   Genes: WP_006139257.1
2. HCO3 equilibration reaction (HCO3E), EC 4.2.1.1
   CO2 + H2O ⇌ H+ + Bicarbonate  (cytosol)
   Genes: WP_006142033.1 or WP_006143592.1 (can also be spontaneous)

Other function
1. Choline dehydrogenase  FAD dependent (CHOLD2), EC 1.1.99.1
   Choline + Flavin adenine dinucleotide oxidized → Betaine aldehyde + Flavin adenine dinucleotide reduced  (cytosol)
   Genes: WP_006137139.1

Secondary transporters
1. 2-dehydro-3-deoxy-D-gluconate transport via proton symport, reversible (DDGLCNt2r)
   2-Dehydro-3-deoxy-D-gluconate [extracellular space] + H+ [extracellular space] ⇌ 2-Dehydro-3-deoxy-D-gluconate [cytosol] + H+ [cytosol]
2. D sorbitol transport in via proton symport (SBTt2)
   H+ [extracellular space] + D-Sorbitol [extracellular space] → H+ [cytosol] + D-Sorbitol [cytosol]

Purine metabolism
1. Deoxyguanosine kinase (DGNSK), EC 2.7.1.113, 2.7.1.145, 2.7.1.74
   ATP + Deoxyguanosine → ADP + DGMP + H+  (cytosol)
2. Nucleoside diphosphate kinase  ATPIDP (NDPK9), EC 2.7.4.6
   ATP + IDP → ADP + ITP  (cytosol)
   Genes: WP_006137363.1

Folate biosynthesis
1. Dihydroneopterin aldolase (DHNPA_1)
   Dihydroneopterin → Glycolaldehyde + 2 Amino 4 hydroxy 6 hydroxymethyl 7 8 dihydropteridine  (cytosol)

UTP/CTP de novo Synthesis
1. DHORD3, EC 1.3.3.1
   (S)-Dihydroorotate + Menaquinone 6 ⇌ Orotate + Menaquinol 6  (cytosol)
   Genes: WP_006141576.1

Phenylacetyl-CoA pathway
1. 1,2-Dihydroxy-1,2-dihydrophenylacetyl-CoA Hydratase/Isomerase/Ketothiolase complex (DHPACCOAHIT)
   Coenzyme A + 2 H2O + 1,2-Dihydroxy-1,2-dihydrophenylacetyl-CoA → (3S)-3-Hydroxyadipyl-CoA + Acetyl-CoA + H+ + H2  (cytosol)
   Genes: WP_006139843.1 and WP_006140241.1 and WP_006142210.1

Riboflavin metabolism
1. GTP cyclohydrolase II (GTPCII)
   GTP + 3 H2O → Formate + 2 H+ + Diphosphate + 2 5 Diamino 6 hydroxy 4 5 phosphoribosylamino pyrimidine  (cytosol)
   Genes: WP_006141074.1 or WP_006141463.1 or OHB09_RS05400 or ribA
2. Diaminohydroxyphosphoribosylaminopyrimidine deaminase (DHPPDA)
   H+ + H2O + 2 5 Diamino 6 hydroxy 4 5 phosphoribosylamino pyrimidine → 5-Amino-6-(5'-phosphoribosylamino)uracil + Ammonium  (cytosol)

Methane metabolism
1. Formate dehydrogenase (FDH), EC 1.2.1.2
   Formate + Nicotinamide adenine dinucleotide → CO2 + Nicotinamide adenine dinucleotide - reduced  (cytosol)
   Genes: fdhD and WP_006143495.1

Respiratory chain
1. FRDO, EC 1.18.1.2
   Nicotinamide adenine dinucleotide phosphate + Reduced ferredoxin ⇌ H+ + Nicotinamide adenine dinucleotide phosphate - reduced + Oxidized ferredoxin  (cytosol)
   Genes: OHB09_RS19160 and WP_040895689.1

One carbon pool by folate
1. Glycine cleavage complex (GCCb), EC 2.1.2.10
   5,6,7,8-Tetrahydrofolate + S Aminomethyldihydrolipoylprotein → 5,10-Methylenetetrahydrofolate + Ammonium + Dihydrolipolprotein  (cytosol)
   Genes: WP_006139711.1

Glucan Metabolism
1. Glucan hydrolysis by beta-1,4- and beta-1,3 glucosidase (GLS)
   3 H2O + Beta-1,3/1,4-glucan (Barley, n=4, Glc beta1->3,4 Glc) → 4 D-Glucose  (cytosol)
   Genes: WP_006137591.1 or WP_006140385.1 or OHB09_RS04315
2. Glucan hydrolysis by beta-1,4- and beta-1,3 glucosidase (GLS2)
   5 H2O + Beta-1,3/1,4-glucan (Barley, n=6, Glc beta1->3,4 Glc) → 6 D-Glucose  (cytosol)
   Genes: WP_006137591.1 or WP_006140385.1 or OHB09_RS04315

Glyoxylate and dicarboxylate metabolism
1. Glycolate oxidase (GLYCTO1), EC 1.1.3.15
   Glycolate + O2 → Glyoxylate + Hydrogen peroxide  (cytosol)
   Genes: OHB09_RS12100
2. Glyoxylate oxidase (GLXO1)
   Glyoxylate + H2O + Nicotinamide adenine dinucleotide → 2 H+ + Nicotinamide adenine dinucleotide - reduced + Oxalate  (cytosol)
   Genes: OHB09_RS20535 or OHB09_RS18330 or WP_006144287.1

Calvin cycle/Pentose phosphate pathway
1. Glyoxalase I; Ni-dependent (GLYOX_1), EC 4.4.1.5
   (R)-S-Lactoylglutathione ⇌ Reduced glutathione + Methylglyoxal  (cytosol)
   Genes: OHB09_RS03420

Glutathione metabolism
1. Glutathione peridoxase (GTHPi), EC 1.11.1.9
   2 Reduced glutathione + Hydrogen peroxide → Oxidized glutathione + 2 H2O  (cytosol)
   Genes: WP_006143952.1
2. 5-Oxoproline amidohydrolase (ATP-hydrolysing) (ir) (OPAH), EC 3.5.2.9
   ATP + 2 H2O + 5-Oxoproline → ADP + L-Glutamate + H+ + Phosphate  (cytosol)
   Genes: WP_006137942.1 or WP_006137943.1

Terpenoid backbone biosynthesis
1. Hydroxymethylglutaryl-CoA lyase (HMGL), EC 4.1.3.4
   Hydroxymethylglutaryl CoA → Acetoacetate + Acetyl-CoA  (cytosol)
   Genes: OHB09_RS11385

Fatty acid elongation
1. B-ketoacyl synthetase (palmitate, n-C16:0) (KAS8), EC 2.3.1.85
   Acetyl-CoA + 20 H+ + 7 Malonyl-CoA + 14 Nicotinamide adenine dinucleotide phosphate - reduced → 7 CO2 + 8 Coenzyme A + 6 H2O + Hexadecanoate (n-C16:0) + 14 Nicotinamide adenine dinucleotide phosphate  (cytosol)
   Genes: WP_006139194.1 and fabF

Channel-type facilitator
1. Potassium transport out via proton antiport (Kt3r)
   Potassium [cytosol] + H+ [extracellular space] → H+ [cytosol] + Potassium [extracellular space]
   Genes: WP_006139931.1
2. Nitrite transport, extracellular (NARK)
   Nitrite [cytosol] → Nitrite [extracellular space]
   Genes: WP_006139376.1

Laminarine Metabolism
1. Laminaribiase (LMN2)
   H2O + Laminaribiose → 2 D-Glucose  (cytosol)
   Genes: WP_006137591.1 or OHB09_RS04315
2. Laminarinase (extracellular) (LMNe)
   14 H2O + Laminarin (n=30 repeat units, beta -1,3 glc) → 15 Laminaribiose  (extracellular space)
   Genes: WP_006140385.1

Inositol phosphate metabolism
1. Myo Inositol 1 phosphate synthase (MI1PS), EC 5.5.1.4
   D-Glucose 6-phosphate → 1D-myo-Inositol 1-phosphate  (cytosol)
   Genes: OHB09_RS16455

Inositol Metabolism
1. Methylmalonate-semialdehyde dehydrogenase (malonic semialdehyde) (MMSAD3), EC 1.2.1.27
   Coenzyme A + Malonate semialdehyde + Nicotinamide adenine dinucleotide → Acetyl-CoA + CO2 + Nicotinamide adenine dinucleotide - reduced  (cytosol)
   Genes: OHB09_RS30370

Sugar Metabolism
1. MOTS
   Maltoheptaose → Maltooligosyltrehalose  (cytosol)
   Genes: WP_006142855.1
2. MOTH
   H2O + Maltooligosyltrehalose → Maltopentaose + Trehalose  (cytosol)
   Genes: WP_040896515.1

Energy Metabolism
1. NADH dehydrogenase (NADHDH)
   3 H+ [cytosol] + Nicotinamide adenine dinucleotide - reduced [cytosol] + Ubiquinone [cytosol] → Nicotinamide adenine dinucleotide [cytosol] + 2 H+ [extracellular space] + Ubiquinol [cytosol]
   Genes: WP_006137427.1

NAD Metabolism
1. Nicotinate-mononucleotide adenylyltransferase (NADS2), EC 6.3.5.1
   ATP + Deamino-NAD+ + L-Glutamine + H2O → AMP + L-Glutamate + H+ + Nicotinamide adenine dinucleotide + Diphosphate  (cytosol)
   Genes: WP_006137793.1
2. Nicotinamide ribonucleotide phosphohydrolase (NMNHYD), EC 3.1.3.5
   H2O + NMN → Phosphate + N Ribosylnicotinamide C11H15N2O5  (cytosol)

Nicotinate and nicotinamide metabolism
1. NAPRTase (NAPRT), EC 2.4.2.11
   H+ + Nicotinate + 5-Phospho-alpha-D-ribose 1-diphosphate → Nicotinate D-ribonucleotide + Diphosphate  (cytosol)
   Genes: OHB09_RS12055

Other
1. Ammomnium proton dissociation (NH3c)
   H+ + Ammonia ⇌ Ammonium  (cytosol)
   Genes: none (spontaneous)

Biomass and maintenance functions
1. Nucleoside-triphosphatase (ATP) (NTP1), EC 3.6.4.9
   ATP + H2O → ADP + H+ + Phosphate  (cytosol)
   Genes: arc or rsgA or WP_006142919.1 or WP_006143324.1
2. ATP maintenance requirement (ATPM), EC 3.6.1.15, 3.6.1.3, 3.6.1.5
   ATP + H2O → ADP + H+ + Phosphate  (cytosol)
   Genes: none (spontaneous)

Nitrite metabolism
1. NTRARz
   Nitrate + Reduced thioredoxin → H2O + Nitrite + Oxidized thioredoxin  (cytosol)
   Genes: WP_006138119.1

Gluconeogenesis
1. Pyruvate dehydrogenase (lipoamide) (PDHa), EC 1.2.4.1
   H+ + Pyruvate + Lipoamide → CO2 + S-Acetyldihydrolipoamide  (cytosol)
   Genes: WP_006138544.1 and OHB09_RS16875
2. Pyruvate dehydrogenase (dihydrolipoamide) reversible (PDHbr), EC 2.3.1.12
   Coenzyme A + S-Acetyldihydrolipoamide ⇌ Acetyl-CoA + Dihydrolipoamide  (cytosol)
   Genes: WP_006138546.1

Phenylalanine metabolism
1. Phenylacetyl-CoA oxygenase/reductase (PHACOAOR)
   H2 + O2 + Phenylacetyl-CoA → 1,2-Dihydroxy-1,2-dihydrophenylacetyl-CoA  (cytosol)
   Genes: WP_006139940.1 and WP_006139941.1 and WP_006139942.1 and paaB and paaA

Respiration
1. Polyphosphate kinase (PPK2r)
   ATP + Diphosphate → ADP + Inorganic triphosphate  (cytosol)
   Genes: WP_086010928.1

CoA Biosynthesis
1. 4'-Phosphopantothenate:L-cysteine ligase (PPNCL3), EC 6.3.2.5
   D-4'-Phosphopantothenate + ATP + L-Cysteine → N-((R)-4-Phosphopantothenoyl)-L-cysteine + AMP + H+ + Diphosphate  (cytosol)
   Genes: WP_006141572.1

Vitamin B6 metabolism
1. Pyridoxine oxidase (PYDXNO), EC 1.4.3.5
   O2 + Pyridoxine → Hydrogen peroxide + Pyridoxal  (cytosol)
   Genes: WP_078631289.1

Pyridoxine Metabolism
1. Pyridoxal oxidase (PYDXO), EC 1.4.3.5
   2 Hydrogen peroxide + Pyridoxamine → 2 H2O + Ammonium + 0.5 O2 + Pyridoxal  (cytosol)
   Genes: WP_078631289.1

Alternate Carbon source
1. Raffinose hydrolase (RAFHpp), EC 3.2.1.26
   H2O + Raffinose → D-Fructose + Melibiose  (periplasm)

Cofactor Metabolism
1. SHCHF2
   Fe2+ + Sirohydrochlorin 2 → 2 H+ + Siroheme  (cytosol)
   Genes: WP_006141657.1

Alanine, aspartate and glutamate metabolism
1. Serine-pyruvate aminotransferase (SPTc), EC 2.6.1.51
   Pyruvate + L-Serine ⇌ L-Alanine + Hydroxypyruvate  (cytosol)
   Genes: WP_006143399.1

Oxidoreduction of electron transfer metabolites
1. Succinyl-coA reductase (NADPH) (SSCOARy), EC 1.2.1.76
   H+ + Nicotinamide adenine dinucleotide phosphate - reduced + Succinyl-CoA ⇌ Coenzyme A + Nicotinamide adenine dinucleotide phosphate + Succinic semialdehyde  (cytosol)
   Genes: WP_006137723.1

Lipopolysaccharide biosynthesis
1. DTDP-4-dehydrorhamnose reductase (TDPDRRr), EC 1.1.1.133
   DTDP-L-rhamnose + Nicotinamide adenine dinucleotide phosphate ⇌ DTDP-4-dehydro-6-deoxy-L-mannose + H+ + Nicotinamide adenine dinucleotide phosphate - reduced  (cytosol)
   Genes: WP_006141970.1

Cofactor and Prosthetic Group Metabolism
1. Hydrogen peroxide reductase (thioredoxin) (THIORDXi), EC 1.11.1.16
   Hydrogen peroxide + Reduced thioredoxin → 2 H2O + Oxidized thioredoxin  (cytosol)
   Genes: WP_006143952.1 or (bcp and WP_006141217.1) or (bcp and trxA)

Tryptophan metabolism
1. Tryptophan transaminase (TRPTA), EC 2.6.1.27
   2-Oxoglutarate + L-Tryptophan ⇌ L-Glutamate + Indolepyruvate  (cytosol)
   Genes: WP_006139705.1 or WP_006140769.1 or WP_006142929.1 or WP_086011038.1